Carbohydrate-active enzymes of one genome, by CAZy family (locus or protein name [GenBank protein]).
Glycoside Hydrolases (GH) in 37 proteins; GlycosylTransferases (GT) in 34 proteins; Polysaccharide Lyases (PL) in 7 proteins; Carbohydrate Esterases (CE) in 5 proteins; Auxiliary Activitys (AA) in 1 proteins; Carbohydrate-Binding Modules (CBM) in 9 proteins

GH1
  AH66_014095 [QQD39506.1]
GH3
  AH66_007365 (NagZ) [QQD41929.1]
  AH66_017255 [QQD40069.1]
  AH66_013060 [QQD39317.1]
GH4
  AH66_019470 [QQD40458.1]
GH5
  AH66_016600 [QQD39950.1]
GH8
  AH66_000470 (BcsZ) (fragment) [QQD40718.1]
GH13
  AH66_002605 (TreC) [QQD41076.1]
  AH66_000080 [QQD40653.1]
GH23
  AH66_018070 (SltY) [QQD40212.1]
  AH66_015620 (MltC) [QQD39774.1]
  AH66_013650 (MltF) [QQD39424.1]
  AH66_011245 [QQD39000.1]
GH23+CBM50+CBM50
  AH66_014955 (MltD) [QQD39661.1]
GH24
  AH66_009450 [QQD42298.1]
GH31
  AH66_016175 [QQD39875.1]
GH36
  AH66_007195 [QQD41897.1]
GH42
  AH66_016155 [QQD39871.1]
GH53
  AH66_016150 [QQD39870.1]
GH73
  AH66_008320 (FlgJ) [QQD42099.1]
GH77
  AH66_019665 (MalQ) [QQD40496.1]
GH94
  AH66_017285 [QQD40075.1]
GH102
  AH66_015260 (MltA) [QQD39714.1]
GH103
  AH66_005840 (MltB) [QQD41649.1]
  AH66_009365 [QQD42283.1]
GH105
  AH66_016215 [QQD39883.1]
GH130
  AH66_011415 [QQD39034.1]
GH154
  AH66_016200 [QQD39880.1]
GH192
  AH66_017295 [QQD40077.1]
GHnc
  AH66_006645 [QQD41795.1]
  AH66_015535 [QQD39761.1]
  AH66_015560 [QQD39765.1]
  AH66_006660 [QQD41798.1]
  AH66_007310 (MltG) [QQD41919.1]
GT1
  AH66_008870 [QQD42193.1]
GT2
  AH66_019995 [QQD40551.1]
  AH66_005115 [QQD41523.1]
  AH66_005080 [QQD41520.1]
  AH66_008860 [QQD42191.1]
  AH66_019365 [QQD40439.1]
  AH66_011160 (ArnC) [QQD38986.1]
GT4
  AH66_005095 [QQD41521.1]
GT5
  AH66_000765 (GlgA) [QQD42453.1]
GT9
  AH66_018240 (RfaQ) [QQD40239.1]
  AH66_019980 (RfaF) [QQD40549.1]
  AH66_019985 (RfaC) [QQD40550.1]
  AH66_019370 [QQD40440.1]
GT19
  AH66_015095 (LpxB) [QQD39681.1]
GT25
  AH66_006195 [QQD41712.1]
GT26
  AH66_001195 (RffM) [QQD40839.1]
GT28
  AH66_017570 (MurG) [QQD40126.1]
GT30
  AH66_019990 (WaaA) [QQD42664.1]
GT35
  AH66_019670 (MalP) (fragment) [QQD40497.1]
  AH66_000770 (GlgP) [QQD40771.1]
  AH66_019675 (fragment) [QQD40498.1]
GT41
  AH66_004425 [QQD41401.1]
GT51
  AH66_002820 (MtgA) [QQD41116.1]
  AH66_003075 (MrcB) [QQD41160.1]
  AH66_019575 (MrcA) [QQD40478.1]
  AH66_011890 [QQD39119.1]
GT56
  AH66_001185 [QQD40837.1]
GT60
  AH66_005865 [QQD41654.1]
GT83
  AH66_011145 (ArnT) [QQD38983.1]
GT108
  AH66_011410 [QQD39033.1]
GT119
  AH66_017575 (FtsW) [QQD40127.1]
  AH66_012040 (MrdB) [QQD39145.1]
GT120
  AH66_001190 (WzyE) [QQD40838.1]
GT121
  AH66_018235 [QQD40238.1]
PL2
  AH66_000485 [QQD40721.1]
  AH66_007905 [QQD42027.1]
PL8
  AH66_016285 [QQD39897.1]
PL17
  AH66_004020 [QQD41332.1]
PL22
  AH66_007855 (OgL) [QQD42017.1]
PL38
  AH66_004025 [QQD41333.1]
  AH66_004050 [QQD41338.1]
CE4
  AH66_014920 (fragment) [QQD39656.1]
CE8
  AH66_018205 [QQD40233.1]
CE9
  AH66_016225 (NagA) [QQD39885.1]
  AH66_012175 (NagA) [QQD39165.1]
CE11
  AH66_017540 (LpxC) [QQD42625.1]
AA10
  AH66_004515 [QQD41419.1]
CBM12
  AH66_018765 [QQD40330.1]
CBM32
  AH66_000490 [QQD40722.1]
CBM34+GH13
  AH66_004635 (MalZ) [QQD41440.1]
CBM48+GH13
  AH66_000750 (GlgB) [QQD40768.1]
  AH66_000755 (GlgX) [QQD40769.1]
CBM50
  AH66_003275 (NlpD) [QQD41198.1]
  AH66_009265 (MepM) [QQD42265.1]
CBM50+CBM50
  AH66_018465 (AmiB) [QQD40278.1]

The entry described above is Yersinia pestis EV NIIEG.